A KEGG organism pathway
Organism: Streptomyces qinzhouensis (Prokaryotes > Bacteria > Actinomycetota > Streptomyces)
The steps and any description are KEGG's general ones. This genome's genes are matched to them by orthology.

[Reactions]
- Aminofructose 6-phosphate => Iminoerythrose 4-phosphate. Aminofructose 6-phosphate + D-Ribose 5-phosphate <=> Iminoerythrose 4-phosphate + Sedoheptulose 7-phosphate (R06590, EC 2.2.1.1). Catalysed by transketolase: FQU76_02875, FQU76_06280.

[Other genes on the map]
- FQU76_00595: 3-hydroxyacyl-CoA dehydrogenase family protein [K16024]
- FQU76_32210: 3-hydroxyacyl-CoA dehydrogenase family protein [K16024]
- FQU76_00590: acyl carrier protein [K16025]
- FQU76_32215: acyl carrier protein [K16025]
- FQU76_00585: acyl-CoA dehydrogenase [K16026; EC 1.2.99.11]
- FQU76_32220: acyl-CoA dehydrogenase [K16026; EC 1.2.99.11]
- FQU76_00580: HAD-IIIC family phosphatase [K16027]
- FQU76_32225: HAD-IIIC family phosphatase [K16027]

This pathway is Biosynthesis of ansamycins - Streptomyces qinzhouensis.
KEGG pathway sqz01051
Class: Metabolism > Metabolism of terpenoids and polyketides
